Organism: Oryza alta
Source: MapMan bin assignment (PLAZA 5.0)

Reader protein (8):
GWHGAZTO015102, GWHGAZTO017054, GWHGAZTO039537, GWHGAZTO041008, GWHGAZTO053464, GWHGAZTO066935, GWHGAZTO068781, GWHGAZTO088274

Ribonuclease (4):
GWHGAZTO008864, GWHGAZTO046923, GWHGAZTO061218, GWHGAZTO093754

Type-1A topoisomerase (2):
GWHGAZTO052149, GWHGAZTO098572

Plastidial hybrid helicase (2):
GWHGAZTO000813, GWHGAZTO050034

MapMan bin: RNA biosynthesis > RNA polymerase II-dependent transcription > transcription termination > R-loop removal
Identifier: 15.3.6.2
Parent bin: RNA biosynthesis > RNA polymerase II-dependent transcription > transcription termination
Child terms with annotated genes: RNA biosynthesis > RNA polymerase II-dependent transcription > transcription termination > R-loop removal > R-loop reader protein (ALBA1/2) (8); RNA biosynthesis > RNA polymerase II-dependent transcription > transcription termination > R-loop removal > ribonuclease (RNH1) (4); RNA biosynthesis > RNA polymerase II-dependent transcription > transcription termination > R-loop removal > type-1A topoisomerase (TOP3b) (2); RNA biosynthesis > RNA polymerase II-dependent transcription > transcription termination > R-loop removal > plastidial DNA:RNA hybrid helicase (RHON1) (2)
